IMP biosynthesis via salvage pathway in Rothia aeria F0474

Class: Purine metabolism. Proteins placed by automatic annotation (unreviewed entries).

Sub-pathway: IMP from hypoxanthine
Step 1 of 1: hypoxanthine phosphoribosyltransferase (EC 2.4.2.8). Genes: hpt (HMPREF1324_0205, I0US41)
  GMP + diphosphate = guanine + 5-phospho-alpha-D-ribose 1-diphosphate [RHEA:25424]
  IMP + diphosphate = hypoxanthine + 5-phospho-alpha-D-ribose 1-diphosphate [RHEA:17973]
